Arginine biosynthesis - Nitratidesulfovibrio vulgaris Miyazaki F
KEGG pathway dvm00220
Organism: Nitratidesulfovibrio vulgaris Miyazaki F (Prokaryotes > Bacteria > Thermodesulfobacteriota > Nitratidesulfovibrio)
Derived from the reference map by orthology, which does not show that the pathway is active here.
Class: Metabolism > Amino acid metabolism

[Ornithine biosynthesis, glutamate => ornithine (module M00028, complete in this genome)]
(1) L-Glutamate => N-Acetyl-L-glutamate. Acetyl-CoA + L-Glutamate <=> CoA + N-Acetyl-L-glutamate (R00259, EC 2.3.1.1). Catalysed by amino-acid N-acetyltransferase: DvMF_0474; glutamate N-acetyltransferase / amino-acid N-acetyltransferase: DvMF_2872; N-acetylglutamate synthase: DvMF_1704.
(2) N-Acetyl-L-glutamate => N-Acetyl-L-glutamate 5-phosphate. ATP + N-Acetyl-L-glutamate <=> ADP + N-Acetyl-L-glutamate 5-phosphate (R02649, EC 2.7.2.8). Catalysed by acetylglutamate kinase: DvMF_0306.
(3) N-Acetyl-L-glutamate 5-phosphate => N-Acetyl-L-glutamate 5-semialdehyde. N-Acetyl-L-glutamate 5-semialdehyde + Orthophosphate + NADP+ <=> N-Acetyl-L-glutamate 5-phosphate + NADPH + H+ (R03443, EC 1.2.1.38). Catalysed by N-acetyl-gamma-glutamyl-phosphate reductase: DvMF_1717.
(4) N-Acetyl-L-glutamate 5-semialdehyde => N-Acetylornithine. N-Acetylornithine + 2-Oxoglutarate <=> N-Acetyl-L-glutamate 5-semialdehyde + L-Glutamate (R02283, EC 2.6.1.11). Catalysed by acetylornithine/N-succinyldiaminopimelate aminotransferase: DvMF_3149.
(5) N-Acetylornithine <=> L-Ornithine. N-Acetylornithine + L-Glutamate <=> L-Ornithine + N-Acetyl-L-glutamate (R02282, EC 2.3.1.35). Catalysed by glutamate N-acetyltransferase / amino-acid N-acetyltransferase: DvMF_2872.

[Arginine biosynthesis, ornithine => arginine (module M00844, complete in this genome)]
(1) Carbamoyl phosphate + L-Ornithine => L-Citrulline. Carbamoyl phosphate + L-Ornithine <=> Orthophosphate + L-Citrulline (R01398, EC 2.1.3.3). Catalysed by ornithine carbamoyltransferase: DvMF_0046.
(2) L-Citrulline + L-Aspartate => N-(L-Arginino)succinate. ATP + L-Citrulline + L-Aspartate <=> AMP + Diphosphate + N-(L-Arginino)succinate (R01954, EC 6.3.4.5). Catalysed by argininosuccinate synthase: DvMF_0047.
(3) N-(L-Arginino)succinate => L-Arginine + Fumarate. N-(L-Arginino)succinate <=> Fumarate + L-Arginine (R01086, EC 4.3.2.1). Catalysed by argininosuccinate lyase: DvMF_0048.

[Ornithine-ammonia cycle (module M00978, partly present)]
(1) Ammonia => L-Glutamine. ATP + L-Glutamate + Ammonia <=> ADP + Orthophosphate + L-Glutamine (R00253, EC 6.3.1.2). Catalysed by glutamine synthetase: DvMF_1590, DvMF_2099.
(2) L-Glutamine => Carbamoyl phosphate. 2 ATP + L-Glutamine + HCO3- + H2O <=> 2 ADP + Orthophosphate + L-Glutamate + Carbamoyl phosphate (R00575, EC 6.3.5.5). Catalysed by carbamoyl-phosphate synthase large subunit: DvMF_2306; carbamoyl-phosphate synthase small subunit: DvMF_2370.
(3) Carbamoyl phosphate => L-Citrulline. Reaction R01398 (DvMF_0046), as in step 1 of module M00844.
(4) L-Citrulline => N-(L-Arginino)succinate. Reaction R01954 (DvMF_0047), as in step 2 of module M00844.
(5) N-(L-Arginino)succinate => L-Arginine. Reaction R01086 (DvMF_0048), as in step 3 of module M00844.
(6) L-Arginine => CO2 + Ammonia. Reaction R13308. No gene is listed for this step.

[Further reactions]
* L-Glutamate <=> Ammonia. L-Glutamate + NAD+ + H2O <=> 2-Oxoglutarate + Ammonia + NADH + H+ (R00243, EC 1.4.1.2). Catalysed by glutamate dehydrogenase: DvMF_1346.
* L-Glutamine => Ammonia. L-Glutamine + H2O <=> L-Glutamate + Ammonia (R00256, EC 3.5.1.2, 6.3.5.5). Catalysed by carbamoyl-phosphate synthase large subunit: DvMF_2306; carbamoyl-phosphate synthase small subunit: DvMF_2370; phosphoribosylformylglycinamidine synthase subunit PurQ / glutaminase: DvMF_0434.
* 2-Oxoglutarate => L-Glutamate. L-Aspartate + 2-Oxoglutarate <=> Oxaloacetate + L-Glutamate (R00355, EC 2.6.1.1). Catalysed by aspartate aminotransferase: DvMF_2204; aspartate aminotransferase: DvMF_2889.

[Modules complete in this genome]
* Ornithine biosynthesis, glutamate => ornithine (M00028)
* Arginine biosynthesis, ornithine => arginine (M00844)
